Organism: Vaccinium macrocarpon
Source: MapMan bin assignment (PLAZA 5.0)

Genes assigned to this bin (1):
- vmacro04057

MapMan bin: Vesicle trafficking > post-Golgi trafficking > vesicle tethering > HOPS/CORVET tethering complexes > CORVET-specific component VPS3
Identifier: 22.3.4.9.7
Parent bin: Vesicle trafficking > post-Golgi trafficking > vesicle tethering > HOPS/CORVET tethering complexes
